A KEGG organism pathway
Organism: Chryseobacterium sp. StRB126 (Prokaryotes > Bacteria > Bacteroidota > Chryseobacterium)
Genes are placed on KEGG's reference pathway by orthology. The organism may not use every step.

## Reactions
Ammonia => L-Glutamine. ATP + L-Glutamate + Ammonia <=> ADP + Orthophosphate + L-Glutamine (R00253, EC 6.3.1.2). Catalysed by glutamine synthetase: CHSO_0349.
L-Glutamate <=> Ammonia. L-Glutamate + NADP+ + H2O <=> 2-Oxoglutarate + Ammonia + NADPH + H+ (R00248, EC 1.4.1.4). Catalysed by glutamate dehydrogenase (NADP+): CHSO_0398.
CO2 => HCO3-. HCO3- + H+ <=> CO2 + H2O (R10092, EC 4.2.1.1). Catalysed by carbonic anhydrase: CHSO_0221, sul (CHSO_0224).
2-Nitropropane => Nitrite. Ethylnitronate + Oxygen + Reduced FMN <=> Acetaldehyde + Nitrite + FMN + H2O (R00025, EC 1.13.12.16). Catalysed by nitronate monooxygenase: ncd-2 (CHSO_1230).

## Compounds on the reference map, across all species
Oxygen; CO2; Ammonia; L-Glutamate; Formate; L-Glutamine; Nitrite; Carbamoyl phosphate; Hydroxylamine; Nitrate; HCO3-; Formamide; Nitric oxide; Nitrogen; Nitrile; Nitrous oxide; Cyanate; Carbamate; Hydrazine; Nitroalkane

Name of this pathway: Nitrogen metabolism - Chryseobacterium sp. StRB126
KEGG pathway chz00910
Class: Metabolism > Energy metabolism

The biological process of the nitrogen cycle is a complex interplay among different microorganisms catalyzing different reactions, where nitrogen is found in various oxidation states ranging from +5 in nitrate to -3 in ammonia. The core nitrogen cycle involves four reduction pathways and two oxidation pathways. Nitrogen fixation is the process of reducing atmospheric molecular nitrogen to ammonia, a biologically useful reduced form incorporated into amino acids and other vital compounds. The ability of fixing atmospheric nitrogen by the nitrogenase enzyme complex is present in restricted prokaryotes (diazotrophs). The other reduction pathways are assimilatory nitrate reduction and dissimilatory nitrate reduction both for conversion to ammonia, and denitrification. Denitrification is a respiration in which nitrate or nitrite is reduced as a terminal electron acceptor under low oxygen or anoxic conditions, producing gaseous nitrogen compounds (N2, NO and N2O) to the atmosphere. The two oxidation pathways are nitrification and anaerobic ammonium oxidation (anammox). Nitrification is the oxidation of ammonia (NH3) with oxygen into nitrite followed by the oxidation of nitrite into nitrate. The first step is performed by ammonia-oxidizing microorganisms (e.g., Nitrosomonas and Nitrosococcus) and the second step by nitrite-oxidizing microorganisms (e.g., Nitrobacter). Anammox is a biochemical process of oxidizing ammonium (NH4+) into dinitrogen gas (N2) using nitrite as an electron acceptor. It occurs in the anammoxosome, a membrane bound compartment inside the cytoplasm, of anammox bacteria (e.g., Planctomycetes).

## Related pathways
Arginine biosynthesis; Alanine, aspartate and glutamate metabolism; Cyanoamino acid metabolism; Glyoxylate and dicarboxylate metabolism; Methane metabolism; Other carbon fixation pathways
